Hexose metabolism in Acidiphilium cryptum JF-5

Class: Carbohydrate metabolism. Proteins placed by automatic annotation (unreviewed entries).

Member: aldose 1-epimerase (EC 5.1.3.3). Genes: Acry_1033 (A5FXB7)
  alpha-D-glucose = beta-D-glucose [RHEA:10264]
